Organism: Laodelphax striatellus. Proteins placed by automatic annotation (unreviewed entries).

Sub-pathway: dimethylallyl diphosphate from isopentenyl diphosphate
Step 1 of 1: isopentenyl-diphosphate Delta-isomerase (EC 5.3.3.2). Genes: LSTR_LSTR009096 (A0A482XPW9)
  isopentenyl diphosphate = dimethylallyl diphosphate [RHEA:23284]

Pathway: dimethylallyl diphosphate biosynthesis (isoprenoid biosynthesis) in Laodelphax striatellus.
